Organism: Mus musculus (translated from human by orthology)

Regulation collected from pathway and interaction resources:
1. Binding partners, no direction known: Smad2 [CancerCellMap, Cui2007, HPRD, NetPath, SPIKE, Wang; PMID 14612439]; Smad4 [CancerCellMap, Cui2007, HPRD, NetPath, SPIKE, Wang; PMID 14612439]

Target: Eid2
Identifier: Q6X7S9
Protein name: EP300-interacting inhibitor of differentiation 2